Organism: Terricaulis silvestris 0127 4, genome GCF_009792355.1 (Alphaproteobacteria); 6 of 7 orthologous groups of one pathway present.

- SsuD, Pyrimidine monooxygenase RutA (COG2141; EC 1.14.99.46): DSM104635_RS02360 (WP_158764660.1, 402 aa), DSM104635_RS02400 (WP_158764668.1, 390 aa), DSM104635_RS02835 (WP_158764747.1, 356 aa), DSM104635_RS02885 (WP_158764757.1, 356 aa), DSM104635_RS03015 (WP_158764782.1, 349 aa), DSM104635_RS10830 (WP_158766209.1, 329 aa)
- PncA, Ureidoacrylate amidohydrolase (COG1335; EC 3.5.1.110): DSM104635_RS02615 (WP_158764707.1, 274 aa), DSM104635_RS02650 (WP_158764714.1, 205 aa)
- RidA, Enamine deaminase RidA (COG0251; EC 3.5.99.10): DSM104635_RS00600 (WP_158764322.1, 130 aa), DSM104635_RS07685 (WP_158765641.1, 153 aa), DSM104635_RS09890 (WP_158766041.1, 127 aa)
- NfnB, Malonic semialdehyde reductase (COG0778; EC 1.1.1.298): DSM104635_RS02915 (WP_158764763.1, 243 aa), DSM104635_RS07075 (WP_228446035.1, 220 aa), DSM104635_RS07235 (WP_158765564.1, 209 aa), DSM104635_RS08205 (WP_158768042.1, 219 aa)
- YdfG, 3-hydroxy acid dehydrogenase (COG4221; 1.1.1.298;EC 1.1.1.381): DSM104635_RS02565 (WP_158764700.1, 245 aa), DSM104635_RS12915 (WP_158766596.1, 268 aa), DSM104635_RS14760 (WP_158766937.1, 232 aa)
- RutF, NADH-flavin reductase (COG1853; EC 1.5.1.42): DSM104635_RS10640 (WP_158766174.1, 166 aa)
Not found in this genome: UraA (COG2233)

Pathway or system: Pyrimidine degradation.
